Tryptophan metabolism - Fulmarus glacialis (Northern fulmar)
KEGG pathway fga00380
Organism: Fulmarus glacialis (Northern fulmar) (Eukaryotes > Animals > Birds > other Neoaves)
The steps and any description are KEGG's general ones. This genome's genes are matched to them by orthology.
Class: Metabolism > Amino acid metabolism

## Tryptophan metabolism, tryptophan => kynurenine => 2-aminomuconate (module M00038, partly present)
(1) L-Tryptophan => L-Formylkynurenine. L-Tryptophan + Oxygen <=> L-Formylkynurenine (R00678, EC 1.13.11.11). Catalysed by tryptophan 2,3-dioxygenase: 104069091.
(2) L-Formylkynurenine => L-Kynurenine. Reaction R01959. No gene is listed for this step.
(3) L-Kynurenine => 3-Hydroxy-L-kynurenine. L-Kynurenine + Oxygen + NADPH + H+ <=> 3-Hydroxy-L-kynurenine + NADP+ + H2O (R01960, EC 1.14.13.9). Catalysed by kynurenine 3-monooxygenase: KMO (104078403).
(4) 3-Hydroxy-L-kynurenine => 3-Hydroxyanthranilate. 3-Hydroxy-L-kynurenine + H2O <=> 3-Hydroxyanthranilate + L-Alanine (R02668, EC 3.7.1.3). Catalysed by kynureninase: KYNU (104084362).
(5) 3-Hydroxyanthranilate => 2-Amino-3-carboxymuconate semialdehyde. 3-Hydroxyanthranilate + Oxygen <=> 2-Amino-3-carboxymuconate semialdehyde (R02665, EC 1.13.11.6). Catalysed by 3-hydroxyanthranilate 3,4-dioxygenase: HAAO (104069653).
(6) 2-Amino-3-carboxymuconate semialdehyde => 2-Aminomuconate semialdehyde. 2-Amino-3-carboxymuconate semialdehyde <=> 2-Aminomuconate semialdehyde + CO2 (R04323, EC 4.1.1.45). Catalysed by aminocarboxymuconate-semialdehyde decarboxylase: ACMSD (104070672).
(7) 2-Aminomuconate semialdehyde => 2-Aminomuconate. 2-Aminomuconate semialdehyde + NAD+ + H2O <=> 2-Aminomuconate + H+ + NADH (R03889, EC 1.2.1.32). Catalysed by aminomuconate-semialdehyde dehydrogenase: ALDH8A1 (104081635).

## Melatonin biosynthesis, animals, tryptophan => serotonin => melatonin (module M00037, partly present)
(1) L-Tryptophan => 5-Hydroxy-L-tryptophan. Tetrahydrobiopterin + L-Tryptophan + Oxygen <=> 5-Hydroxy-L-tryptophan + Dihydrobiopterin + H2O (R01814, EC 1.14.16.4). Catalysed by tryptophan 5-monooxygenase: TPH1 (104069814), TPH2 (104082213).
(2) 5-Hydroxy-L-tryptophan => Serotonin. Reaction R02701. No gene is listed for this step.
(3) Serotonin => N-Acetylserotonin. Reaction R02911. No gene is listed for this step.
(4) N-Acetylserotonin => Melatonin. S-Adenosyl-L-methionine + N-Acetylserotonin <=> S-Adenosyl-L-homocysteine + Melatonin (R03130, EC 2.1.1.4). Catalysed by acetylserotonin O-methyltransferase: ASMT (104069105).

## Further reactions
  3-Hydroxyanthranilate => Cinnavalininate. 2 3-Hydroxyanthranilate + 4 Oxygen <=> Cinnavalininate + 2 Superoxide + 2 Hydrogen peroxide + 2 H+ (R02670, EC 1.11.1.6). Catalysed by catalase: CAT (104070468).
  Indole-3-acetaldehyde => Indole-3-acetate. Indole-3-acetaldehyde + NAD+ + H2O <=> Indole-3-acetate + NADH + H+ (R02678, EC 1.2.1.3). Catalysed by aldehyde dehydrogenase (NAD+): ALDH2 (104070144), ALDH3A2 (104079474); aldehyde dehydrogenase family 9 member A1: ALDH9A1 (104078039); aldehyde dehydrogenase family 7 member A1: ALDH7A1 (104070458).
  L-Tryptophan => Indolepyruvate. L-Tryptophan + H2O + Oxygen <=> Indolepyruvate + Ammonia + Hydrogen peroxide (R00677, EC 1.4.3.2). Catalysed by L-amino-acid oxidase: IL4I1 (104081786).
  L-Formylkynurenine => Formylanthranilate. L-Formylkynurenine + H2O <=> Formylanthranilate + L-Alanine (R03936, EC 3.7.1.3). Catalysed by kynureninase: KYNU.
  L-Kynurenine => Anthranilate. L-Kynurenine + H2O <=> Anthranilate + L-Alanine (R00987, EC 3.7.1.3). Catalysed by kynureninase: KYNU.
  L-Kynurenine => 4-(2-Aminophenyl)-2,4-dioxobutanoate. L-Kynurenine + 2-Oxoglutarate <=> 4-(2-Aminophenyl)-2,4-dioxobutanoate + L-Glutamate (R01956, EC 2.6.1.7). Catalysed by kynurenine---oxoglutarate transaminase / cysteine-S-conjugate beta-lyase / glutamine---phenylpyruvate transaminase: KYAT1 (104073971), KYAT3 (104077453); kynurenine/2-aminoadipate aminotransferase: AADAT (104082952).
  3-Hydroxy-L-kynurenine => 4-(2-Amino-3-hydroxyphenyl)-2,4-dioxobutanoate. 3-Hydroxy-L-kynurenine + 2-Oxoglutarate <=> 4-(2-Amino-3-hydroxyphenyl)-2,4-dioxobutanoate + L-Glutamate (R04171, EC 2.6.1.7). Catalysed by kynurenine---oxoglutarate transaminase / cysteine-S-conjugate beta-lyase / glutamine---phenylpyruvate transaminase: KYAT1, KYAT3; kynurenine/2-aminoadipate aminotransferase: AADAT.
  3-Hydroxykynurenamine => 4,8-Dihydroxyquinoline. 3-Hydroxykynurenamine + Oxygen <=> 4,8-Dihydroxyquinoline + Ammonia + Hydrogen peroxide (R04907, EC 1.4.3.4). Catalysed by monoamine oxidase: 104074494, 104074495.
  2-Oxoadipate => Glutaryl-CoA. 2-Oxoadipate + CoA + NAD+ <=> Glutaryl-CoA + CO2 + NADH + H+ (R01933, EC 1.2.1.-). Catalysed by dihydrolipoyl dehydrogenase: DLD (104070160); 2-oxoglutarate dehydrogenase E2 component (dihydrolipoamide succinyltransferase): DLST (104083965); 2-oxoadipate dehydrogenase E1 component: DHTKD1 (104079747).
  Crotonoyl-CoA => (S)-3-Hydroxybutanoyl-CoA. (S)-3-Hydroxybutanoyl-CoA <=> Crotonoyl-CoA + H2O (R03026, EC 4.2.1.17). Catalysed by enoyl-CoA hydratase / 3-hydroxyacyl-CoA dehydrogenase / 3,2-trans-enoyl-CoA isomerase: EHHADH (104075194); enoyl-CoA hydratase / long-chain 3-hydroxyacyl-CoA dehydrogenase: HADHA (104075821).
  (S)-3-Hydroxybutanoyl-CoA => Acetoacetyl-CoA. (S)-3-Hydroxybutanoyl-CoA + NAD+ <=> Acetoacetyl-CoA + NADH + H+ (R01975, EC 1.1.1.35). Catalysed by 3-hydroxyacyl-CoA dehydrogenase: HADH (104078381); enoyl-CoA hydratase / 3-hydroxyacyl-CoA dehydrogenase / 3,2-trans-enoyl-CoA isomerase: EHHADH.
  Acetoacetyl-CoA => Acetyl-CoA. 2 Acetyl-CoA <=> CoA + Acetoacetyl-CoA (R00238, EC 2.3.1.9). Catalysed by acetyl-CoA C-acetyltransferase: ACAT2 (104070060), ACAT1 (104078383).
  5-Hydroxykynurenamine => 4,6-Dihydroxyquinoline. 5-Hydroxykynurenamine + H2O + Oxygen <=> 4,6-Dihydroxyquinoline + Ammonia + Hydrogen peroxide + H2O (R04908, EC 1.4.3.4). Catalysed by monoamine oxidase: 104074494, 104074495.
  Serotonin => 5-Hydroxyindoleacetaldehyde. Serotonin + H2O + Oxygen <=> 5-Hydroxyindoleacetaldehyde + Ammonia + Hydrogen peroxide (R02908, EC 1.4.3.4). Catalysed by monoamine oxidase: 104074494, 104074495.
  5-Hydroxyindoleacetaldehyde => 5-Hydroxyindoleacetate. 5-Hydroxyindoleacetaldehyde + NAD+ + H2O <=> 5-Hydroxyindoleacetate + H+ + NADH (R04903, EC 1.2.1.3). Catalysed by aldehyde dehydrogenase (NAD+): ALDH2, ALDH3A2; aldehyde dehydrogenase family 9 member A1: ALDH9A1; aldehyde dehydrogenase family 7 member A1: ALDH7A1.
  5-Hydroxyindoleacetate => 5-Methoxyindoleacetate. S-Adenosyl-L-methionine + 5-Hydroxyindoleacetate <=> S-Adenosyl-L-homocysteine + 5-Methoxyindoleacetate (R04905, EC 2.1.1.4). Catalysed by acetylserotonin O-methyltransferase: ASMT.
  5-Hydroxyindoleacetaldehyde => 5-Hydroxyindoleacetate. 5-Hydroxyindoleacetaldehyde + Oxygen + H2O <=> 5-Hydroxyindoleacetate + Hydrogen peroxide (R04904, EC 1.2.3.1). Catalysed by aldehyde oxidase: AOX1 (104069670).
  Tryptamine => Indole-3-acetaldehyde. Tryptamine + H2O + Oxygen <=> Indole-3-acetaldehyde + Ammonia + Hydrogen peroxide (R02173, EC 1.4.3.4). Catalysed by monoamine oxidase: 104074494, 104074495.

## Compounds on the reference map, across all species
Acetyl-CoA; L-Tryptophan; Anthranilate; 2-Oxoadipate; L-Kynurenine; Indolepyruvate; Acetoacetyl-CoA; Tryptamine; Indole; Glutaryl-CoA; 3-Hydroxyanthranilate; Indole-3-acetaldehyde; 5-Hydroxy-L-tryptophan; Serotonin; Crotonoyl-CoA; Indole-3-acetate; Indole-3-ethanol; N-Acetylserotonin; 7,8-Dihydroxykynurenate; (S)-3-Hydroxybutanoyl-CoA; 7,8-Dihydro-7,8-dihydroxykynurenate; 4-(2-Aminophenyl)-2,4-dioxobutanoate; Melatonin; 4-Hydroxy-2-quinolinecarboxylic acid; 2-Aminophenol; 2-Aminophenoxazin-3-one; N-Acetylisatin; 2-Aminomuconate; N-Acetylindoxyl; Xanthurenic acid; (Indol-3-yl)acetamide; L-Formylkynurenine; 2,3-Dihydroxyindole; Indole-3-acetaldehyde oxime; 3-Indoleacetonitrile; 3-Hydroxy-L-kynurenine; (Indol-3-yl)glycolaldehyde; gamma-Oxalocrotonate; 2-Formylaminobenzaldehyde; Quinolinate; 2-Aminomuconate semialdehyde; 2-Amino-3-carboxymuconate semialdehyde; 5-Hydroxyindoleacetaldehyde; 5-Hydroxyindoleacetate; 3-Hydroxykynurenamine; 4,8-Dihydroxyquinoline; 5-Hydroxykynurenamine; 4,6-Dihydroxyquinoline; Cinnavalininate; 5-(3'-Carboxy-3'-oxopropenyl)-4,6-dihydroxypicolinate; Formyl-N-acetyl-5-methoxykynurenamine; 6-Hydroxymelatonin; 3-Methylindolepyruvate; 4-(2-Amino-3-hydroxyphenyl)-2,4-dioxobutanoate; 5-Hydroxyindolepyruvate; Formyl-5-hydroxykynurenamine; 5-Hydroxy-N-formylkynurenine; 5-Hydroxykynurenine; 4-(2-Amino-5-hydroxyphenyl)-2,4-dioxobutanoate; Formylanthranilate; 5-(2'-Formylethyl)-4,6-dihydroxypicolinate; 5-(2'-Carboxyethyl)-4,6-dihydroxypicolinate; 5-(3'-Carboxy-3'-oxopropyl)-4,6-dihydroxypicolinate; Indoxyl; 5-Methoxytryptamine; 5-Methoxyindoleacetate; 6-Hydroxykynurenate; 8-Methoxykynurenate; 3-Methoxyanthranilate; 5-Hydroxyindoleacetylglycine; 3-Methyldioxyindole; 2-Formaminobenzoylacetate; Glucobrassicin; N-Methylserotonin; N-Methyltryptamine; Skatole; Picolinic acid; Indolylmethylthiohydroximate; Indolylmethyl-desulfoglucosinolate; S-(Indolylmethylthiohydroximoyl)-L-cysteine; N-Hydroxyl-tryptamine; (R)-(Indol-3-yl)lactate; 2-Oxoindole-3-acetate

## Related pathways
  Glycolysis / Gluconeogenesis; Phenylalanine, tyrosine and tryptophan biosynthesis; Nicotinate and nicotinamide metabolism
